Pyrimidine salvage in Scardovia inopinata JCM 12537

Genome GCF_001042695.1 (Actinomycetota); 3 of 11 orthologous groups present.

- Upp, Uracil phosphoribosyltransferase (COG0035; EC 2.4.2.9): SCIP_RS00255 (WP_040590757.1, 212 aa)
  UMP + diphosphate = 5-phospho-alpha-D-ribose 1-diphosphate + uracil
- Tdk, Thymidine kinase (COG1435; EC 2.7.1.21): SCIP_RS01965 (WP_040590946.1, 195 aa)
  thymidine + ATP = dTMP + ADP + H(+)
- URH1, Pyrimidine-specific ribonucleoside hydrolase (COG1957; EC 3.2.2.8): SCIP_RS00520 (WP_006292535.1, 337 aa), SCIP_RS01670 (WP_006292780.1, 371 aa), SCIP_RS04860 (WP_006293831.1, 323 aa)
  a pyrimidine ribonucleoside + H2O = a pyrimidine nucleobase + D-ribose
Not found in this genome: Cdd (COG0295), SsnA (COG0402), PyrR (COG2065), Udk (COG0572), DeoA (COG0213), NrdB (COG0208), NrdA (COG0209), Udp (COG2820)
